# Tryptophan metabolism - Rhodovastum atsumiense
KEGG pathway rap00380
Organism: Rhodovastum atsumiense (Prokaryotes > Bacteria > Alphaproteobacteria > Rhodovastum)
Derived from the reference map by orthology, which does not show that the pathway is active here.
Class: Metabolism > Amino acid metabolism

## Reactions
  3-Hydroxyanthranilate => Cinnavalininate. 2 3-Hydroxyanthranilate + 4 Oxygen <=> Cinnavalininate + 2 Superoxide + 2 Hydrogen peroxide + 2 H+ (R02670, EC 1.11.1.21, 1.11.1.6). Catalysed by catalase: RHOA_0447, katA (RHOA_1317), katE (RHOA_5324); catalase-peroxidase: katG (RHOA_2997).
  Indolepyruvate => Indole-3-acetaldehyde. Indolepyruvate <=> Indole-3-acetaldehyde + CO2 (R01974, EC 4.1.1.74). Catalysed by indolepyruvate decarboxylase: ipdC (RHOA_2015).
  Indole-3-acetaldehyde => Indole-3-acetate. Indole-3-acetaldehyde + NAD+ + H2O <=> Indole-3-acetate + NADH + H+ (R02678, EC 1.2.1.3). Catalysed by aldehyde dehydrogenase (NAD+): pchA (RHOA_0011).
  (Indol-3-yl)acetamide => Indole-3-acetate. (Indol-3-yl)acetamide + H2O <=> Indole-3-acetate + Ammonia (R03096, EC 3.5.1.4). Catalysed by amidase: RHOA_0818, RHOA_2899, bam (RHOA_5772), bam (RHOA_5774).
  3-Indoleacetonitrile => Indole-3-acetate. 3-Indoleacetonitrile + 2 H2O <=> Indole-3-acetate + Ammonia (R03093, EC 3.5.5.1). Catalysed by nitrilase: RHOA_3500.
  2-Oxoadipate => Glutaryl-CoA. 2-Oxoadipate + CoA + NAD+ <=> Glutaryl-CoA + CO2 + NADH + H+ (R01933, EC 1.2.1.-). Catalysed by dihydrolipoyl dehydrogenase: lpdA (RHOA_1184), lpd (RHOA_1882), lpd (RHOA_6052); 2-oxoglutarate dehydrogenase E2 component (dihydrolipoamide succinyltransferase): sucB (RHOA_1883).
  Glutaryl-CoA => Crotonoyl-CoA. Glutaryl-CoA + Electron-transferring flavoprotein <=> Crotonoyl-CoA + Reduced electron-transferring flavoprotein + CO2 (R02488, EC 1.3.8.6). Catalysed by glutaryl-CoA dehydrogenase: RHOA_0335, RHOA_1417.
  Crotonoyl-CoA => (S)-3-Hydroxybutanoyl-CoA. (S)-3-Hydroxybutanoyl-CoA <=> Crotonoyl-CoA + H2O (R03026, EC 4.2.1.17). Catalysed by enoyl-CoA hydratase: fadB (RHOA_1907).
  Acetoacetyl-CoA => Acetyl-CoA. 2 Acetyl-CoA <=> CoA + Acetoacetyl-CoA (R00238, EC 2.3.1.16, 2.3.1.9). Catalysed by acetyl-CoA C-acetyltransferase: fadA (RHOA_0397), yqeF (RHOA_0500), yqeF (RHOA_1703), thlA (RHOA_2124), yhfS (RHOA_4952), bktB (RHOA_5898), yqeF (RHOA_6056).
  5-Hydroxyindoleacetaldehyde => 5-Hydroxyindoleacetate. 5-Hydroxyindoleacetaldehyde + NAD+ + H2O <=> 5-Hydroxyindoleacetate + H+ + NADH (R04903, EC 1.2.1.3). Catalysed by aldehyde dehydrogenase (NAD+): pchA.
